Polyketide sugar unit biosynthesis - Mycobacterium gallinarum
KEGG pathway mgau00523
Organism: Mycobacterium gallinarum (Prokaryotes > Bacteria > Actinomycetota > Mycobacterium)
The steps and any description are KEGG's general ones. This genome's genes are matched to them by orthology.
Class: Metabolism > Metabolism of terpenoids and polyketides

[dTDP-L-Rha biosynthesis, Glc-1P => dTDP-L-Rha (module M00793, complete in this genome)]
1) D-Glucose 1-phosphate => dTDP-glucose. dTTP + D-Glucose 1-phosphate <=> Diphosphate + dTDP-glucose (R02328, EC 2.7.7.24). Catalysed by glucose-1-phosphate thymidylyltransferase: rmlA (MGALJ_48660).
2) dTDP-glucose => dTDP-4-oxo-6-deoxy-D-glucose. dTDP-glucose <=> dTDP-4-oxo-6-deoxy-D-glucose + H2O (R06513, EC 4.2.1.46). Catalysed by dTDP-glucose 4,6-dehydratase: rmlB (MGALJ_55540).
3) dTDP-4-oxo-6-deoxy-D-glucose <=> dTDP-4-dehydro-beta-L-rhamnose (R06514, EC 5.1.3.13). Catalysed by dTDP-4-dehydrorhamnose 3,5-epimerase: rmlC (MGALJ_55530).
4) dTDP-4-dehydro-beta-L-rhamnose => dTDP-L-rhamnose. dTDP-L-rhamnose + NADP+ <=> dTDP-4-dehydro-beta-L-rhamnose + NADPH + H+ (R02777, EC 1.1.1.133). Catalysed by dTDP-4-dehydrorhamnose reductase: rmlD (MGALJ_57710).

[Further reactions]
- dTDP-6-deoxy-beta-L-talose <=> dTDP-L-rhamnose (R10279, EC 5.1.3.25). Catalysed by dTDP-L-rhamnose 4-epimerase: galE3 (MGALJ_51270), MGALJ_58870.

[Modules complete in this genome]
- dTDP-L-Rha biosynthesis, Glc-1P => dTDP-L-Rha (M00793)
